# Nicotinate and nicotinamide metabolism - Microbacterium azadirachtae
KEGG pathway maza00760
Organism: Microbacterium azadirachtae (Prokaryotes > Bacteria > Actinomycetota > Microbacterium)
Genes are placed on KEGG's reference pathway by orthology. The organism may not use every step.
Class: Metabolism > Metabolism of cofactors and vitamins

NAD biosynthesis, aspartate => quinolinate => NAD (module M00115, complete in this genome):
1) L-Aspartate => Iminoaspartate. L-Aspartate + Oxygen <=> Iminoaspartate + Hydrogen peroxide (R00481, EC 1.4.3.16). Catalysed by L-aspartate oxidase: nadB (NFX31_05575).
2) Iminoaspartate => Quinolinate. Quinolinate + 2 H2O + Orthophosphate <=> Iminoaspartate + Glycerone phosphate (R04292, EC 2.5.1.72). Catalysed by quinolinate synthase: nadA (NFX31_05580).
3) Quinolinate => Nicotinate D-ribonucleotide. Nicotinate D-ribonucleotide + Diphosphate + CO2 <=> Quinolinate + 5-Phospho-alpha-D-ribose 1-diphosphate (R03348, EC 2.4.2.19). Catalysed by nicotinate-nucleotide pyrophosphorylase (carboxylating): nadC (NFX31_05570).
4) Nicotinate D-ribonucleotide <=> Deamino-NAD+. ATP + Nicotinate D-ribonucleotide <=> Diphosphate + Deamino-NAD+ (R03005, EC 2.7.7.18). Catalysed by nicotinate-nucleotide adenylyltransferase: nadD (NFX31_07320).
5) Deamino-NAD+ => NAD+. ATP + Deamino-NAD+ + Ammonia <=> AMP + Diphosphate + NAD+ (R00189, EC 6.3.1.5). Catalysed by NAD+ synthase: nadE (NFX31_03265).

Further reactions:
* Succinate semialdehyde => Succinate. Succinate semialdehyde + NAD+ + H2O <=> Succinate + NADH + H+ (R00713, EC 1.2.1.16). Catalysed by succinate-semialdehyde dehydrogenase / glutarate-semialdehyde dehydrogenase: NFX31_04125, NFX31_04130.
* Succinate semialdehyde => Succinate. Succinate semialdehyde + NADP+ + H2O <=> Succinate + NADPH + H+ (R00714, EC 1.2.1.16, 1.2.1.79). Catalysed by succinate-semialdehyde dehydrogenase / glutarate-semialdehyde dehydrogenase: NFX31_04125, NFX31_04130.
* Nicotinate D-ribonucleotide <=> Nicotinate. Nicotinate D-ribonucleotide + Diphosphate + ADP + Orthophosphate <=> Nicotinate + 5-Phospho-alpha-D-ribose 1-diphosphate + ATP + H2O + H+ (R01724, EC 6.3.4.21). Catalysed by nicotinate phosphoribosyltransferase: NFX31_05930.
* Nicotinate D-ribonucleotide => Nicotinate D-ribonucleoside. Nicotinate D-ribonucleotide + H2O <=> Nicotinate D-ribonucleoside + Orthophosphate (R03346, EC 3.1.3.5). Catalysed by 5'-nucleotidase: NFX31_15675.
* Nicotinate D-ribonucleoside <=> Nicotinate. Nicotinate D-ribonucleoside + Orthophosphate <=> Nicotinate + alpha-D-Ribose 1-phosphate + H+ (R02295, EC 2.4.2.1). Catalysed by purine-nucleoside phosphorylase: NFX31_05115; purine-nucleoside phosphorylase: deoD (NFX31_01225).
* Deamino-NAD+ => Nicotinate D-ribonucleotide. Deamino-NAD+ + H2O <=> AMP + Nicotinate D-ribonucleotide (R03004, EC 3.6.1.22). Catalysed by NAD+ diphosphatase: nudC (NFX31_05825).
* Nicotinamide => Nicotinate. Nicotinamide + H2O <=> Nicotinate + Ammonia (R01268, EC 3.5.1.19). Catalysed by nicotinamidase/pyrazinamidase: NFX31_12760.
* NAD+ => Nicotinamide D-ribonucleotide. NAD+ + H2O <=> AMP + Nicotinamide D-ribonucleotide (R00103, EC 3.6.1.22). Catalysed by NAD+ diphosphatase: nudC.
* Nicotinamide D-ribonucleotide <=> NAD+. ATP + Nicotinamide D-ribonucleotide <=> Diphosphate + NAD+ (R00137, EC 2.7.7.18). Catalysed by nicotinate-nucleotide adenylyltransferase: nadD.
* NAD+ => NADP+. ATP + NAD+ <=> ADP + NADP+ (R00104, EC 2.7.1.23). Catalysed by NAD+ kinase: NFX31_06340.
* NAD+ <=> NADP+. NADPH + NAD+ + H+ <=> NADP+ + NADH + H+ (R13176, EC 7.1.1.1). Catalysed by proton-translocating NAD(P)+ transhydrogenase subunit alpha: NFX31_16385; proton-translocating NAD(P)+ transhydrogenase subunit beta: pntB (NFX31_16380).
* Nicotinamide D-ribonucleotide => Nicotinate D-ribonucleotide. Nicotinamide D-ribonucleotide + H2O <=> Nicotinate D-ribonucleotide + Ammonia (R02322, EC 3.5.1.42). Catalysed by nicotinamide-nucleotide amidase: NFX31_10305.
* Nicotinamide D-ribonucleotide => Nicotinamide-beta-riboside. Nicotinamide D-ribonucleotide + H2O <=> Nicotinamide-beta-riboside + Orthophosphate (R02323, EC 3.1.3.5). Catalysed by 5'-nucleotidase: NFX31_15675.
* Nicotinamide-beta-riboside <=> Nicotinamide. Nicotinamide-beta-riboside + Orthophosphate <=> Nicotinamide + alpha-D-Ribose 1-phosphate (R02294, EC 2.4.2.1). Catalysed by purine-nucleoside phosphorylase: NFX31_05115; purine-nucleoside phosphorylase: deoD.

Modules complete in this genome:
* NAD biosynthesis, aspartate => quinolinate => NAD (M00115)
